L-phenylalanine biosynthesis in Bifidobacterium gallicum DSM 20093 = LMG 11596

Class: Amino-acid biosynthesis. Proteins placed by automatic annotation (unreviewed entries).

Sub-pathway: phenylpyruvate from prephenate
Step 1 of 1: prephenate dehydratase (EC 4.2.1.51). Genes: BGLCM_0780 (A0A087AK89)
  prephenate + H(+) = 3-phenylpyruvate + CO2 + H2O [RHEA:21648]
